Organism: Bombyx mandarina. Proteins placed by automatic annotation (unreviewed entries).

Member: adrenodoxin-NADP(+) reductase (EC 1.18.1.6). Genes: LOC114239482 (A0A6J2J7V9)
  2 reduced [adrenodoxin] + NADP(+) + H(+) = 2 oxidized [adrenodoxin] + NADPH [RHEA:42312]

Pathway: cholesterol metabolism (steroid metabolism) in Bombyx mandarina.
